Organism: Chara braunii
Source: MapMan bin assignment (PLAZA 5.0)

Genes assigned to this bin (16):
CBR_g17706, CBR_g23758, CBR_g23761, CBR_g32179, CBR_g36910, CBR_g38782, CBR_g45174, CBR_g45177, CBR_g45178, CBR_g45179, CBR_g45181, CBR_g45182, CBR_g45184, CBR_g45185, CBR_g45222, CBR_g45223

MapMan bin: Carbohydrate metabolism > gluconeogenesis > phosphoenolpyruvate carboxykinase
Identifier: 3.10.1
Parent bin: Carbohydrate metabolism > gluconeogenesis
